Organism: Aestuariibaculum suncheonense. Proteins placed by automatic annotation (unreviewed entries).

Sub-pathway: sulfite from sulfate
Step 2 of 3: adenylyl-sulfate kinase (EC 2.7.1.25). Genes: cysC (ICJ84_04015, A0A8J6Q5C1)
  adenosine 5'-phosphosulfate + ATP = 3'-phosphoadenylyl sulfate + ADP + H(+) [RHEA:24152]

Pathway: hydrogen sulfide biosynthesis (sulfur metabolism) in Aestuariibaculum suncheonense.
